Phytoene biosynthesis in Corynebacterium hylobatis

Class: Carotenoid biosynthesis. Proteins placed by automatic annotation (unreviewed entries).

Other members. Genes: EAH68_06670 (A0A3S0B4V0)
